EMBL GEMs Tenacibaculum dicentrarchi AY7486TD: Glycine and Serine Metabolism
Organism: Tenacibaculum dicentrarchi AY7486TD
7 reactions and 10 genes.
The model file names no subsystems; reactions are grouped by the subsystem or pathway that their identifiers have in BiGG, VMH, KEGG or MetaCyc, so a group may be only a fragment of its pathway.

- NADP+ + D-Serine ⇌ 2-Aminomalonate semialdehyde + H+ + NADPH in the cytosol. D-serine dehydrogenase, no gene assigned.
- NADP+ + L-Serine ⇌ 2-Aminomalonate semialdehyde + H+ + NADPH in the cytosol. L-serine dehydrogenase (EC 1.1.1.276), encoded by WP_058884595.1.
- L-Serine + 5,6,7,8-Tetrahydrofolate ⇌ Glycine + H2O + 5,10-Methylenetetrahydrofolate in the cytosol. Glycine hydroxymethyltransferase, reversible (EC 2.1.2.1), encoded by WP_058886256.1.
- Acetyl-CoA + Glycine ⇌ L-2-Amino-3-oxobutanoate + CoA in the cytosol. Glycine C-acetyltransferase (EC 2.3.1.37), encoded by WP_058884156.1 or WP_058884171.1 or WP_058884621.1.
- 3-Phospho-D-glycerate + NAD+ → 3-Phosphohydroxypyruvate + H+ + NADH in the cytosol. Phosphoglycerate dehydrogenase (EC 1.1.1.95), encoded by WP_058884163.1 or WP_058885233.1 or WP_058885463.1.
- 3-Phosphohydroxypyruvate + L-Glutamate → 2-Oxoglutarate + O-Phospho-L-serine in the cytosol. Phosphoserine transaminase (EC 2.6.1.52), encoded by WP_058885232.1.
- L-Serine → Ammonium + Pyruvate in the cytosol. L-serine deaminase (EC 4.3.1.19), encoded by WP_058884645.1.